RNA biosynthesis > transcriptional regulation > AP2/ERF  transcription factor superfamily > transcription factor (AP2-RAV)
Fragaria vesca, MapMan bin assignment (PLAZA 5.0)

Identifier: 15.5.7.5
Parent bin: RNA biosynthesis > transcriptional regulation > AP2/ERF  transcription factor superfamily

Genes assigned to this bin (5):
- FvH4_3g44200
- FvH4_4g28030
- FvH4_5g30960
- FvH4_5g33680
- FvH4_6g45390
